L-leucine biosynthesis in Pseudodesulfovibrio mercurii

Class: Amino-acid biosynthesis. Proteins placed by automatic annotation (unreviewed entries).

Sub-pathway: L-leucine from 3-methyl-2-oxobutanoate
Step 1 of 4: 2-isopropylmalate synthase (EC 2.3.3.13). Genes: leuA (DND132_0725, F0JH01)
  3-methyl-2-oxobutanoate + acetyl-CoA + H2O = (2S)-2-isopropylmalate + CoA + H(+) [RHEA:21524]
Step 2 of 4: 3-isopropylmalate dehydratase (EC 4.2.1.33). Genes: leuD (DND132_0723, F0JGZ9), leuC (DND132_0724, F0JH00)
  (2R,3S)-3-isopropylmalate = (2S)-2-isopropylmalate [RHEA:32287]
Step 3 of 4: 3-isopropylmalate dehydrogenase (EC 1.1.1.85). Genes: leuB (DND132_0722, F0JGZ8)
  (2R,3S)-3-isopropylmalate + NAD(+) = 4-methyl-2-oxopentanoate + CO2 + NADH [RHEA:32271]
Step 4 of 4: branched-chain-amino-acid transaminase (EC 2.6.1.42). Genes: ilvE (DND132_0580, F0JG48)
  L-leucine + 2-oxoglutarate = 4-methyl-2-oxopentanoate + L-glutamate [RHEA:18321]
  L-valine + 2-oxoglutarate = 3-methyl-2-oxobutanoate + L-glutamate [RHEA:24813]
  L-isoleucine + 2-oxoglutarate = (S)-3-methyl-2-oxopentanoate + L-glutamate [RHEA:24801]
